A KEGG organism pathway
Organism: Halobacterium salinarum NRC-1 (Prokaryotes > Archaea > Methanobacteriota > Halobacterium)
Derived from the reference map by orthology, which does not show that the pathway is active here.

## Genes
* VNG_1823C: conserved hypothetical protein [K01934; EC 6.3.3.2]
* glyA (VNG_1414G): glycine hydroxymethyltransferase [K00600; EC 2.1.2.1]

Name of this pathway: Folate transport and metabolism - Halobacterium salinarum NRC-1
KEGG pathway hal04981
Class: Organismal Systems > Digestive system
